Pathway: Valine, leucine and isoleucine degradation - Sorex araneus (European shrew)
KEGG pathway sara00280
Organism: Sorex araneus (European shrew) (Eukaryotes > Animals > Mammals > Eulipotyphla)
Projected from a reference pathway through KEGG orthologs, so not all of it need apply to this organism.
Class: Metabolism > Amino acid metabolism

Leucine degradation, leucine => acetoacetate + acetyl-CoA (module M00036, complete in this genome)
1. L-Leucine <=> 4-Methyl-2-oxopentanoate. L-Leucine + 2-Oxoglutarate <=> 4-Methyl-2-oxopentanoate + L-Glutamate (R01090, EC 2.6.1.42). Catalysed by branched-chain amino acid aminotransferase: BCAT2 (101536801), BCAT1 (101558253).
2. 4-Methyl-2-oxopentanoate + Enzyme N6-(lipoyl)lysine => [Dihydrolipoyllysine-residue (2-methylpropanoyl)transferase] S-(3-methylbutanoyl)dihydrolipoyllysine. 4-Methyl-2-oxopentanoate + Thiamin diphosphate <=> 3-Methyl-1-hydroxybutyl-ThPP + CO2 (R07601, EC 1.2.4.4). Catalysed by 2-oxoisovalerate dehydrogenase E1 component subunit alpha: BCKDHA (101544480); 2-oxoisovalerate dehydrogenase E1 component subunit beta: BCKDHB (101556445). Then: 3-Methyl-1-hydroxybutyl-ThPP + Enzyme N6-(lipoyl)lysine <=> [Dihydrolipoyllysine-residue (2-methylpropanoyl)transferase] S-(3-methylbutanoyl)dihydrolipoyllysine + Thiamin diphosphate (R07602, EC 1.2.4.4). Catalysed by 2-oxoisovalerate dehydrogenase E1 component subunit alpha: BCKDHA; 2-oxoisovalerate dehydrogenase E1 component subunit beta: BCKDHB.
3. [Dihydrolipoyllysine-residue (2-methylpropanoyl)transferase] S-(3-methylbutanoyl)dihydrolipoyllysine => 3-Methylbutanoyl-CoA + Enzyme N6-(dihydrolipoyl)lysine. 3-Methylbutanoyl-CoA + Enzyme N6-(dihydrolipoyl)lysine <=> CoA + [Dihydrolipoyllysine-residue (2-methylpropanoyl)transferase] S-(3-methylbutanoyl)dihydrolipoyllysine (R04097, EC 2.3.1.168). Catalysed by 2-oxoisovalerate dehydrogenase E2 component (dihydrolipoyl transacylase): DBT (101544535).
4. Enzyme N6-(dihydrolipoyl)lysine => Enzyme N6-(lipoyl)lysine. Enzyme N6-(dihydrolipoyl)lysine + NAD+ <=> Enzyme N6-(lipoyl)lysine + NADH + H+ (R07618, EC 1.8.1.4). Catalysed by dihydrolipoyl dehydrogenase: DLD (101536991).
5. From the product of step 3: 3-Methylbutanoyl-CoA => 3-Methylcrotonyl-CoA. 3-Methylbutanoyl-CoA + FAD <=> 3-Methylcrotonyl-CoA + FADH2 (R04095, EC 1.3.8.4, 1.3.8.7). Catalysed by acyl-CoA dehydrogenase: ACADM (101545199); isovaleryl-CoA dehydrogenase: IVD (101551222).
6. 3-Methylcrotonyl-CoA => 3-Methylglutaconyl-CoA. ATP + 3-Methylcrotonyl-CoA + HCO3- <=> ADP + Orthophosphate + 3-Methylglutaconyl-CoA (R04138, EC 6.4.1.4). Catalysed by 3-methylcrotonyl-CoA carboxylase alpha subunit: MCCC1 (101548553); 3-methylcrotonyl-CoA carboxylase beta subunit: MCCC2 (101543747).
7. 3-Methylglutaconyl-CoA <=> (S)-3-Hydroxy-3-methylglutaryl-CoA. (S)-3-Hydroxy-3-methylglutaryl-CoA <=> 3-Methylglutaconyl-CoA + H2O (R02085, EC 4.2.1.18). Catalysed by methylglutaconyl-CoA hydratase: AUH (101553996).
8. (S)-3-Hydroxy-3-methylglutaryl-CoA => Acetoacetate. (S)-3-Hydroxy-3-methylglutaryl-CoA <=> Acetyl-CoA + Acetoacetate (R01360, EC 4.1.3.4). Catalysed by hydroxymethylglutaryl-CoA lyase: HMGCL (101546697), HMGCLL1 (101548692).

Propanoyl-CoA metabolism, propanoyl-CoA => succinyl-CoA (module M00741, complete in this genome)
1. Propanoyl-CoA => (S)-Methylmalonyl-CoA. ATP + Propanoyl-CoA + HCO3- <=> ADP + Orthophosphate + (S)-Methylmalonyl-CoA (R01859, EC 6.4.1.3). Catalysed by propionyl-CoA carboxylase alpha subunit: PCCA (101549298); propionyl-CoA carboxylase beta subunit: PCCB (101546779).
2. (S)-Methylmalonyl-CoA <=> (R)-Methylmalonyl-CoA. (R)-Methylmalonyl-CoA <=> (S)-Methylmalonyl-CoA (R02765, EC 5.1.99.1). Catalysed by methylmalonyl-CoA/ethylmalonyl-CoA epimerase: MCEE (101552491), 101554909.
3. (R)-Methylmalonyl-CoA <=> Succinyl-CoA (R00833, EC 5.4.99.2). Catalysed by methylmalonyl-CoA mutase: MMUT (101554825).

Further reactions
3-Methyl-2-oxobutanoic acid + Thiamin diphosphate => 2-Methyl-1-hydroxypropyl-ThPP. 3-Methyl-2-oxobutanoic acid + Thiamin diphosphate <=> 2-Methyl-1-hydroxypropyl-ThPP + CO2 (R07599, EC 1.2.4.4). Catalysed by 2-oxoisovalerate dehydrogenase E1 component subunit alpha: BCKDHA; 2-oxoisovalerate dehydrogenase E1 component subunit beta: BCKDHB.
2-Methyl-1-hydroxypropyl-ThPP + Enzyme N6-(lipoyl)lysine <=> [Dihydrolipoyllysine-residue (2-methylpropanoyl)transferase] S-(2-methylpropanoyl)dihydrolipoyllysine + Thiamin diphosphate (R07600, EC 1.2.4.4). Catalysed by 2-oxoisovalerate dehydrogenase E1 component subunit alpha: BCKDHA; 2-oxoisovalerate dehydrogenase E1 component subunit beta: BCKDHB.
(S)-3-Methyl-2-oxopentanoic acid + Thiamin diphosphate => 2-Methyl-1-hydroxybutyl-ThPP. (S)-3-Methyl-2-oxopentanoic acid + Thiamin diphosphate <=> 2-Methyl-1-hydroxybutyl-ThPP + CO2 (R07603, EC 1.2.4.4). Catalysed by 2-oxoisovalerate dehydrogenase E1 component subunit alpha: BCKDHA; 2-oxoisovalerate dehydrogenase E1 component subunit beta: BCKDHB.
Enzyme N6-(lipoyl)lysine + 2-Methyl-1-hydroxybutyl-ThPP => [Dihydrolipoyllysine-residue (2-methylpropanoyl)transferase] S-(2-methylbutanoyl)dihydrolipoyllysine + Thiamin diphosphate. 2-Methyl-1-hydroxybutyl-ThPP + Enzyme N6-(lipoyl)lysine <=> [Dihydrolipoyllysine-residue (2-methylpropanoyl)transferase] S-(2-methylbutanoyl)dihydrolipoyllysine + Thiamin diphosphate (R07604, EC 1.2.4.4). Catalysed by 2-oxoisovalerate dehydrogenase E1 component subunit alpha: BCKDHA; 2-oxoisovalerate dehydrogenase E1 component subunit beta: BCKDHB.
[Dihydrolipoyllysine-residue (2-methylpropanoyl)transferase] S-(2-methylbutanoyl)dihydrolipoyllysine => (S)-2-Methylbutanoyl-CoA + Enzyme N6-(dihydrolipoyl)lysine. (S)-2-Methylbutanoyl-CoA + Enzyme N6-(dihydrolipoyl)lysine <=> CoA + [Dihydrolipoyllysine-residue (2-methylpropanoyl)transferase] S-(2-methylbutanoyl)dihydrolipoyllysine (R03174, EC 2.3.1.168). Catalysed by 2-oxoisovalerate dehydrogenase E2 component (dihydrolipoyl transacylase): DBT.
(S)-2-Methylbutanoyl-CoA => 2-Methylbut-2-enoyl-CoA. (S)-2-Methylbutanoyl-CoA + Acceptor <=> 2-Methylbut-2-enoyl-CoA + Reduced acceptor (R03172, EC 1.3.8.1, 1.3.8.5, 1.3.8.7). Catalysed by butyryl-CoA dehydrogenase: ACADS (101542871); acyl-CoA dehydrogenase: ACADM; short-chain 2-methylacyl-CoA dehydrogenase: ACADSB (101540063).
2-Methylbut-2-enoyl-CoA => (2S,3S)-3-Hydroxy-2-methylbutanoyl-CoA. (2S,3S)-3-Hydroxy-2-methylbutanoyl-CoA <=> 2-Methylbut-2-enoyl-CoA + H2O (R04204, EC 4.2.1.17). Catalysed by enoyl-CoA hydratase: ECHS1 (101537585); enoyl-CoA hydratase / 3-hydroxyacyl-CoA dehydrogenase / 3,2-trans-enoyl-CoA isomerase: EHHADH (101544136); enoyl-CoA hydratase / long-chain 3-hydroxyacyl-CoA dehydrogenase: HADHA (101542790).
(2S,3S)-3-Hydroxy-2-methylbutanoyl-CoA <=> 2-Methylacetoacetyl-CoA. (2S,3S)-3-Hydroxy-2-methylbutanoyl-CoA + NAD+ <=> 2-Methylacetoacetyl-CoA + NADH + H+ (R04203, EC 1.1.1.178, 1.1.1.35). Catalysed by 3-hydroxyacyl-CoA dehydrogenase: HADH (101558883), 101559206; enoyl-CoA hydratase / 3-hydroxyacyl-CoA dehydrogenase / 3,2-trans-enoyl-CoA isomerase: EHHADH; 3-hydroxyacyl-CoA dehydrogenase / 3-hydroxy-2-methylbutyryl-CoA dehydrogenase: HSD17B10 (101554831).
2-Methylacetoacetyl-CoA => Propanoyl-CoA + Acetyl-CoA. Propanoyl-CoA + Acetyl-CoA <=> CoA + 2-Methylacetoacetyl-CoA (R00927, EC 2.3.1.16). Catalysed by acetyl-CoA acyltransferase 2: ACAA2 (101550180); acetyl-CoA acyltransferase: HADHB (101543065), 101556512; acetyl-CoA acyltransferase 1: ACAA1 (101544188).
Acetyl-CoA <=> Acetoacetyl-CoA. 2 Acetyl-CoA <=> CoA + Acetoacetyl-CoA (R00238, EC 2.3.1.16, 2.3.1.9). Catalysed by acetyl-CoA C-acetyltransferase: ACAT2 (101537078), ACAT1 (101551141); acetyl-CoA acyltransferase 2: ACAA2; acetyl-CoA acyltransferase: HADHB, 101556512; acetyl-CoA acyltransferase 1: ACAA1.
Acetyl-CoA + Acetoacetyl-CoA => (S)-3-Hydroxy-3-methylglutaryl-CoA. (S)-3-Hydroxy-3-methylglutaryl-CoA + CoA <=> Acetyl-CoA + H2O + Acetoacetyl-CoA (R01978, EC 2.3.3.10). Catalysed by hydroxymethylglutaryl-CoA synthase: HMGCS2 (101540249), HMGCS1 (101544158).
[Dihydrolipoyllysine-residue (2-methylpropanoyl)transferase] S-(2-methylpropanoyl)dihydrolipoyllysine => 2-Methylpropanoyl-CoA + Enzyme N6-(dihydrolipoyl)lysine. 2-Methylpropanoyl-CoA + Enzyme N6-(dihydrolipoyl)lysine <=> CoA + [Dihydrolipoyllysine-residue (2-methylpropanoyl)transferase] S-(2-methylpropanoyl)dihydrolipoyllysine (R02662, EC 2.3.1.168). Catalysed by 2-oxoisovalerate dehydrogenase E2 component (dihydrolipoyl transacylase): DBT.
2-Methylpropanoyl-CoA => 2-Methylprop-2-enoyl-CoA. 2-Methylpropanoyl-CoA + Acceptor <=> 2-Methylprop-2-enoyl-CoA + Reduced acceptor (R02661, EC 1.3.8.1, 1.3.8.5, 1.3.8.7, 1.3.99.-). Catalysed by butyryl-CoA dehydrogenase: ACADS; acyl-CoA dehydrogenase: ACADM; short-chain 2-methylacyl-CoA dehydrogenase: ACADSB; isobutyryl-CoA dehydrogenase: ACAD8 (101547170).
2-Methylprop-2-enoyl-CoA => (S)-3-Hydroxyisobutyryl-CoA. 2-Methylprop-2-enoyl-CoA + H2O <=> (S)-3-Hydroxyisobutyryl-CoA (R04224, EC 4.2.1.17). Catalysed by enoyl-CoA hydratase: ECHS1; enoyl-CoA hydratase / 3-hydroxyacyl-CoA dehydrogenase / 3,2-trans-enoyl-CoA isomerase: EHHADH; enoyl-CoA hydratase / long-chain 3-hydroxyacyl-CoA dehydrogenase: HADHA.
(S)-3-Hydroxyisobutyryl-CoA => (S)-3-Hydroxyisobutyrate. (S)-3-Hydroxyisobutyryl-CoA + H2O <=> CoA + (S)-3-Hydroxyisobutyrate (R05064, EC 3.1.2.4). Catalysed by 3-hydroxyisobutyryl-CoA hydrolase: 101546265, HIBCH (101556496).
(S)-3-Hydroxyisobutyrate <=> (S)-Methylmalonate semialdehyde. (S)-3-Hydroxyisobutyrate + NAD+ <=> (S)-Methylmalonate semialdehyde + NADH + H+ (R05066, EC 1.1.1.31). Catalysed by 3-hydroxyisobutyrate dehydrogenase: HIBADH (101555186).
(S)-Methylmalonate semialdehyde => Methylmalonate. (S)-Methylmalonate semialdehyde + NAD+ + H2O <=> Methylmalonate + NADH + H+ (R03869, EC 1.2.1.3). Catalysed by aldehyde dehydrogenase (NAD+): ALDH1B1 (101536886), ALDH3A2 (101537428), ALDH16A1 (101544910), ALDH2 (101550165); aldehyde dehydrogenase family 9 member A1: ALDH9A1 (101548414); aldehyde dehydrogenase family 7 member A1: ALDH7A1 (101547156).
Methylmalonate => (R)-Methylmalonyl-CoA. Methylmalonate + CoA + ATP <=> (R)-Methylmalonyl-CoA + AMP + Diphosphate (R03383, EC 6.2.1.-). Catalysed by malonyl-CoA/methylmalonyl-CoA synthetase: ACSF3 (101537950).
(S)-Methylmalonate semialdehyde => Methylmalonate. Methylmalonate + Hydrogen peroxide <=> (S)-Methylmalonate semialdehyde + Oxygen + H2O (R03871, EC 1.2.3.1). Catalysed by aldehyde oxidase: AOX1 (101540525), 101540787, 101541048.
3-Methylcrotonyl-CoA <=> 3-Hydroxyisovaleryl-CoA. 3-Hydroxyisovaleryl-CoA <=> 3-Methylcrotonyl-CoA + H2O (R04137, EC 4.2.1.17). Catalysed by enoyl-CoA hydratase: ECHS1; enoyl-CoA hydratase / 3-hydroxyacyl-CoA dehydrogenase / 3,2-trans-enoyl-CoA isomerase: EHHADH; enoyl-CoA hydratase / long-chain 3-hydroxyacyl-CoA dehydrogenase: HADHA.
Acetoacetate <=> Acetoacetyl-CoA. Succinyl-CoA + Acetoacetate <=> Succinate + Acetoacetyl-CoA (R00410, EC 2.8.3.5). Catalysed by 3-oxoacid CoA-transferase: OXCT1 (101541428).
Acetoacetate => Acetoacetyl-CoA. ATP + Acetoacetate + CoA <=> AMP + Diphosphate + Acetoacetyl-CoA (R01357, EC 6.2.1.16). Catalysed by acetoacetyl-CoA synthetase: AACS (101558786).
L-Valine <=> 3-Methyl-2-oxobutanoic acid. L-Valine + 2-Oxoglutarate <=> 3-Methyl-2-oxobutanoic acid + L-Glutamate (R01214, EC 2.6.1.42). Catalysed by branched-chain amino acid aminotransferase: BCAT2, BCAT1.
(R)-3-Amino-2-methylpropanoate <=> 2-Methyl-3-oxopropanoate. (R)-3-Amino-2-methylpropanoate + Pyruvate <=> 2-Methyl-3-oxopropanoate + L-Alanine (R02050, EC 2.6.1.40). Catalysed by alanine-glyoxylate transaminase / (R)-3-amino-2-methylpropionate-pyruvate transaminase: AGXT2 (101546708).
2-Methyl-3-oxopropanoate => Propanoyl-CoA. 2-Methyl-3-oxopropanoate + CoA + NAD+ <=> Propanoyl-CoA + CO2 + NADH + H+ (R00922, EC 1.2.1.27). Catalysed by malonate-semialdehyde dehydrogenase (acetylating) / methylmalonate-semialdehyde dehydrogenase: ALDH6A1 (101544967), 105943337.
L-Isoleucine => (S)-3-Methyl-2-oxopentanoic acid. L-Isoleucine + H2O + Oxygen <=> (S)-3-Methyl-2-oxopentanoic acid + Ammonia + Hydrogen peroxide (R02197, EC 1.4.3.2). Catalysed by L-amino-acid oxidase: IL4I1 (101543950).
L-Isoleucine <=> (S)-3-Methyl-2-oxopentanoic acid. L-Isoleucine + 2-Oxoglutarate <=> (S)-3-Methyl-2-oxopentanoic acid + L-Glutamate (R02199, EC 2.6.1.42). Catalysed by branched-chain amino acid aminotransferase: BCAT2, BCAT1.
L-3-Aminoisobutanoate <=> (S)-Methylmalonate semialdehyde. L-3-Aminoisobutanoate + 2-Oxoglutarate <=> (S)-Methylmalonate semialdehyde + L-Glutamate (R04188, EC 2.6.1.22). Catalysed by 4-aminobutyrate aminotransferase / (S)-3-amino-2-methylpropionate transaminase: ABAT (101553589).

Modules complete in this genome
Leucine degradation, leucine => acetoacetate + acetyl-CoA (M00036)
Propanoyl-CoA metabolism, propanoyl-CoA => succinyl-CoA (M00741)
